Organism: Mus musculus (translated from human by orthology)
Evidence: text mining, prediction, high-throughput screens or automatic expansion of pathway diagrams; not curated as such by hand

Text-mined or predicted regulation:
1. Crx (Cone-rod homeobox protein) represses transcription of [this gene product] [GEREDB; PMID 18172122, 19850845]
2. Myb induces transcription of [this gene product] [GEREDB; PMID 7838532, 9371644]
3. Neurog2 represses transcription of [this gene product] [ExTRI, GEREDB; PMID 11502253, 16237179]
4. Bhlhe22 represses transcription of [this gene product] [ExTRI, GEREDB; PMID 12213201]
5. Foxg1 (Forkhead box protein G1) induces transcription of [this gene product] [ExTRI; PMID 21418559]
6. Nrl (Neural retina-specific leucine zipper protein) induces transcription of [this gene product] [ExTRI; PMID 9528779]
7. Pax3 represses transcription of [this gene product] [GEREDB; PMID 19149881]
8. Phox2b (Paired mesoderm homeobox protein 2B) represses transcription of [this gene product] [GEREDB; PMID 12399315]
9. Pou4f2 (POU domain, class 4, transcription factor 2) induces transcription of [this gene product] [ExTRI; PMID 10526314]
10. Prox1 (Prospero homeobox protein 1) induces transcription of [this gene product] [ExTRI; PMID 14707122]
11. Sox1 (Transcription factor SOX-1) induces transcription of [this gene product] [GEREDB; PMID 18832594]
12. Sp8 (Transcription factor Sp8) induces transcription of [this gene product] [GEREDB; PMID 17470284]
13. Tcf12 (Transcription factor 12) induces transcription of [this gene product] [ENCODE-proximal, ExTRI; PMID 16785505]
14. Vax1 (Ventral anterior homeobox 1) represses transcription of [this gene product] [GEREDB; PMID 10601036]
15. Vax2 (Ventral anterior homeobox 2) represses transcription of [this gene product] [GEREDB; PMID 17043310]
16. Zglp1 (GATA-type zinc finger protein 1) induces transcription of [this gene product] [ExTRI; PMID 19116343]
17. Transcription factors without a cited paper, each regulates transcription of [this gene product]: Ctbp2, Suz12 [ENCODE-proximal]; E2f4, Ets1, Fos, Foxa1, Prdm14, Stat1, Tfap2c [PAZAR, DoRothEA confidence D]; E2f6, Pcgf2 [ReMap, DoRothEA confidence D]; Egr1 [ENCODE-proximal, PAZAR, DoRothEA confidence D]

Target: Pax6
Identifier: P63015
Protein name: Paired box protein Pax-6